Pathway: Nucleotide excision repair - Tympanuchus pallidicinctus (lesser prairie-chicken)
KEGG pathway tpai03420
Organism: Tympanuchus pallidicinctus (lesser prairie-chicken) (Eukaryotes > Animals > Birds > Galliformes)
Projected from a reference pathway through KEGG orthologs, so not all of it need apply to this organism.
Class: Genetic Information Processing > Replication and repair

Genes
  RBX1 (128073610): E3 ubiquitin-protein ligase RBX1 [K03868; EC 2.3.2.32]
  CUL4B (128075849): cullin-4B [K10609]
  CUL4A (128092226): cullin-4A [K10609]
  DDB1 (128087131): DNA damage-binding protein 1 [K10610]
  DDB2 (128086324): DNA damage-binding protein 2 isoform X1 [K10140]
  XPC (128078567): DNA repair protein complementing XP-C cells [K10838]
  RAD23B (128089545): UV excision repair protein RAD23 homolog [K10839]
  128075875: centrin-2 [K10840]
  ERCC8 (128074527): DNA excision repair protein ERCC-8 isoform X1 [K10570]
  ERCC6 (128077722): DNA excision repair protein ERCC-6 isoform X1 [K10841]
  UVSSA (128079827): UV-stimulated scaffold protein [K23720]
  POLR2B (128080601): DNA-directed RNA polymerase II subunit RPB2 [K03010; EC 2.7.7.6]
  POLR2C (128082206): DNA-directed RNA polymerase II subunit RPB3 [K03011]
  POLR2D (128082385): DNA-directed RNA polymerase II subunit RPB4 [K03012]
  POLR2E (128072037): DNA-directed RNA polymerases I, II, and III subunit RPABC1 [K03013]
  POLR2F (128073418): DNA-directed RNA polymerases I, II, and III subunit RPABC2 [K03014]
  POLR2H (128081857): DNA-directed RNA polymerases I, II, and III subunit RPABC3 [K03016]
  128079813: DNA-directed RNA polymerase II subunit RPB9 isoform X1 [K03017]
  128092013: DNA-directed RNA polymerase II subunit RPB9 isoform X1 [K03017]
  POLR2L (128085424): DNA-directed RNA polymerases I, II, and III subunit RPABC5 [K03007]
  POLR2K (128091150): DNA-directed RNA polymerases I, II, and III subunit RPABC4 [K03009]
  128083523: DNA-directed RNA polymerase II subunit RPB11-a [K03008]
  CDK7 (128074432): cyclin-dependent kinase 7 isoform X1 [K02202; EC 2.7.11.22, 2.7.11.23]
  MNAT1 (128087050): CDK-activating kinase assembly factor MAT1 isoform X1 [K10842]
  CCNH (128089287): cyclin-H isoform X1 [K06634]
  ERCC3 (128076662): general transcription and DNA repair factor IIH helicase subunit XPB isoform X1 [K10843; EC 5.6.2.4]
  GTF2H5 (128075656): general transcription factor IIH subunit 5 isoform X1 [K10845]
  GTF2H1 (128087013): general transcription factor IIH subunit 1 isoform X1 [K03141]
  GTF2H2 (128089340): general transcription factor IIH subunit 2 [K03142]
  GTF2H3 (128084618): general transcription factor IIH subunit 3 [K03143]
  ERCC5 (128092215): DNA excision repair protein ERCC-5 [K10846]
  XPA (128089772): LOW QUALITY PROTEIN: DNA repair protein complementing XP-A cells [K10847]
  RPA1 (128083327): replication protein [K07466]
  RPA2 (128088552): replication protein [K10739]
  RPA3 (128085577): replication protein [K10740]
  ERCC4 (128078859): DNA repair endonuclease XPF [K10848; EC 3.1.-.-]
  POLD2 (128090215): DNA polymerase delta subunit 2 isoform X1 [K02328]
  POLD3 (128088604): DNA polymerase delta subunit 3 isoform X1 [K03504]
  POLD4 (128086799): DNA polymerase delta subunit 4 [K03505]
  POLE (128084059): DNA polymerase epsilon catalytic subunit [K02324; EC 2.7.7.7]
  POLE2 (128087256): DNA polymerase epsilon subunit 2 [K02325; EC 2.7.7.7]
  POLE3 (128079482): DNA polymerase epsilon subunit 3 [K02326; EC 2.7.7.7]
  POLE4 (128090113): DNA polymerase epsilon subunit 4 [K03506; EC 2.7.7.7]
  PCNA (128090068): proliferating cell nuclear antigen [K04802]
  RFC1 (128079971): replication factor [K10754]
